One subsystem of EMBL GEMs Moellerella wisconsensis ATCC 35017, a genome-scale metabolic model of Moellerella wisconsensis ATCC 35017: 3 reactions and 4 genes.
The model file names no subsystems; reactions are grouped by the subsystem or pathway that their identifiers have in BiGG, VMH, KEGG or MetaCyc, so a group may be only a fragment of its pathway.

1. Fatty acid oxidation (tetradecanoate)
   ATP + 7 CoA + 6 FAD + 6 H2O + 6 NAD+ + Tetradecanoate (n-C14:0) => 7 Acetyl-CoA + AMP + 6 FADH2 + 6 H+ + 6 NADH + Diphosphate  (cytosol)
   Genes: WP_053907557.1 and WP_053907558.1 and WP_053908434.1 and WP_053909133.1

2. Fatty acid oxidation (n-C16:0)
   ATP + 8 CoA + 7 FAD + 7 H2O + Hexadecanoate (n-C16:0) + 7 NAD+ => 8 Acetyl-CoA + AMP + 7 FADH2 + 7 H+ + 7 NADH + Diphosphate  (cytosol)
   Genes: WP_053907557.1 and WP_053907558.1 and WP_053908434.1 and WP_053909133.1

3. Fatty acid oxidation (octadecanoate)
   ATP + 9 CoA + 8 FAD + 8 H2O + 8 NAD+ + Octadecanoate (n-C18:0) => 9 Acetyl-CoA + AMP + 8 FADH2 + 8 H+ + 8 NADH + Diphosphate  (cytosol)
   Genes: WP_053907557.1 and WP_053907558.1 and WP_053908434.1 and WP_053909133.1

Subsystem: Fatty Acid Metabolism